Organism: Spirodela polyrhiza
Source: MapMan bin assignment (MapMan store resource 545)

Synthetase (1):
spipo6g0031500

Bifunctional synthetase and hydrolase (1):
spipo15g0048300

Hydrolase (1):
spipo0g0068200

MapMan bin: Multi-process regulation > ppGpp (hyperphosphorylated guanylate) signalling
Identifier: 27.13
Parent bin: Multi-process regulation
Child terms with annotated genes: Multi-process regulation > ppGpp (hyperphosphorylated guanylate) signalling > ppGpp synthetase (CRSH) (1); Multi-process regulation > ppGpp (hyperphosphorylated guanylate) signalling > bifunctional ppGpp synthetase and hydrolase (RSH) (1); Multi-process regulation > ppGpp (hyperphosphorylated guanylate) signalling > ppGpp hydrolase (RSH1) (1)
